Organism: Couchioplanes caeruleus subsp. caeruleus. Proteins placed by automatic annotation (unreviewed entries).

Member: coproporphyrinogen III oxidase (coproporphyrin-forming) (EC 1.3.3.15). Genes: BG844_37780 (A0A1K0GB57)
  coproporphyrinogen III + 3 O2 = coproporphyrin III + 3 H2O2 [RHEA:43436]
Member: coproporphyrin ferrochelatase (EC 4.99.1.9). Genes: cpfC (BG844_15575, A0A1K0GM37)
  Fe-coproporphyrin III + 2 H(+) = coproporphyrin III + Fe(2+) [RHEA:49572]

Pathway: protoheme biosynthesis (porphyrin-containing compound metabolism) in Couchioplanes caeruleus subsp. caeruleus.
